Biotin biosynthesis in Natrialba taiwanensis DSM 12281

Class: Cofactor biosynthesis. Proteins placed by automatic annotation (unreviewed entries).

Sub-pathway: biotin from 7,8-diaminononanoate
Step 1 of 2: dethiobiotin synthase (EC 6.3.3.3). Genes: bioD (C484_19377, L9ZIW9)
  (7R,8S)-7,8-diammoniononanoate + CO2 + ATP = (4R,5S)-dethiobiotin + ADP + phosphate + 3 H(+) [RHEA:15805]
Step 2 of 2: biotin synthase (EC 2.8.1.6). Genes: bioB (C484_19362, L9ZGS1)
  (4R,5S)-dethiobiotin + (sulfur carrier)-SH + 2 reduced [2Fe-2S]-[ferredoxin] + 2 S-adenosyl-L-methionine = (sulfur carrier)-H + biotin + 2 5'-deoxyadenosine + 2 L-methionine + 2 oxidized [2Fe-2S]-[ferredoxin] [RHEA:22060]
